EMBL GEMs Arsenicibacter rosenii SM 1: Membrane Lipid Metabolism
Organism: Arsenicibacter rosenii SM 1
52 reactions and 25 genes.
The model file names no subsystems; reactions are grouped by the subsystem or pathway that their identifiers have in BiGG, VMH, KEGG or MetaCyc, so a group may be only a fragment of its pathway.

1. Acetyl-CoA acyltransferase (hexadecanoyl-CoA), (r)
   3-Oxooctadecanoyl-CoA + CoA <=> Acetyl-CoA + Palmitoyl-CoA (n-C16:0CoA)  (cytosol)
   Genes: WP_071501495.1 or WP_071502179.1

2. Acetyl-CoA C-acetyltransferase, EC 2.3.1.9
   2 Acetyl-CoA <=> Acetoacetyl-CoA + CoA  (cytosol)
   Genes: WP_071501495.1 or WP_071502179.1 or WP_071502554.1 or WP_071505968.1

3. 3-hydroxyacyl-CoA dehydrogenase (acetoacetyl-CoA), EC 1.1.1.35
   Acetoacetyl-CoA + H+ + NADH <=> (S)-3-Hydroxybutanoyl-CoA + NAD+  (cytosol)
   Genes: WP_071501357.1

4. 3-hydroxyacyl-CoA dehydratase (3-hydroxybutanoyl-CoA), EC 4.2.1.55
   (S)-3-Hydroxybutanoyl-CoA <=> Crotonoyl-CoA + H2O  (cytosol)
   Genes: WP_071503482.1

5. Acyl-CoA dehydrogenase (butanoyl-CoA), EC 1.3.99.3
   Butanoyl-CoA + FAD <=> Crotonoyl-CoA + FADH2  (cytosol)
   Genes: WP_071501483.1 or WP_071504459.1 or WP_071506354.1 or WP_071506355.1

6. 3-hydroxyacyl-CoA dehydrogenase (acetoacetyl-CoA), EC 1.1.1.35
   (S)-3-Hydroxybutanoyl-CoA + NAD+ => Acetoacetyl-CoA + H+ + NADH  (cytosol)
   Genes: WP_071502148.1

7. 3-ketoacyl-CoA thiolase, EC 2.3.1.9
   Acetoacetyl-CoA + CoA => 2 Acetyl-CoA  (cytosol)
   Genes: WP_071501495.1

8. Acetyl-CoA C-acyltransferase (butanoyl-CoA) (r), EC 2.3.1.9
   Acetyl-CoA + Butanoyl-CoA <=> 3-Oxohexanoyl-CoA + CoA  (cytosol)
   Genes: WP_071501495.1 or WP_071502179.1 or WP_071505968.1

9. 3-hydroxyacyl-CoA dehydrogenase (3-oxohexanoyl-CoA), EC 1.1.1.35
   3-Oxohexanoyl-CoA + H+ + NADH <=> (S)-3-Hydroxyhexanoyl-CoA + NAD+  (cytosol)
   Genes: WP_071501357.1 or WP_071505877.1

10. 3-hydroxyacyl-CoA dehydratase (3-hydroxyhexanoyl-CoA), EC 4.2.1.74
   (S)-3-Hydroxyhexanoyl-CoA <=> H2O + Trans-Hex-2-enoyl-CoA  (cytosol)
   Genes: WP_071503482.1

11. Acyl-CoA dehydrogenase (hexanoyl-CoA), EC 1.3.99.3
   FAD + Hexanoyl-CoA (n-C6:0CoA) <=> FADH2 + Trans-Hex-2-enoyl-CoA  (cytosol)
   Genes: WP_071501483.1 or WP_071504459.1 or WP_071506354.1 or WP_071506355.1

12. 3-hydroxyacyl-CoA dehydrogenase (3-oxohexanoyl-CoA), EC 1.1.1.35
   (S)-3-Hydroxyhexanoyl-CoA + NAD+ => 3-Oxohexanoyl-CoA + H+ + NADH  (cytosol)
   Genes: WP_071502148.1

13. Acetyl-CoA C-acyltransferase (hexanoyl-CoA) (r), EC 2.3.1.9
   Acetyl-CoA + Hexanoyl-CoA (n-C6:0CoA) <=> 3-Oxooctanoyl-CoA + CoA  (cytosol)
   Genes: WP_071501495.1 or WP_071502179.1 or WP_071505968.1

14. 3-hydroxyacyl-CoA dehydrogenase (3-oxooctanoyl-CoA), EC 1.1.1.35
   3-Oxooctanoyl-CoA + H+ + NADH <=> (S)-3-Hydroxyoctanoyl-CoA + NAD+  (cytosol)
   Genes: WP_071501357.1 or WP_071505877.1

15. 3-hydroxyacyl-CoA dehydratase (3-hydroxyoctanoyl-CoA), EC 4.2.1.74
   (S)-3-Hydroxyoctanoyl-CoA <=> H2O + Trans-Oct-2-enoyl-CoA  (cytosol)
   Genes: WP_071503482.1

16. Acyl-CoA dehydrogenase (octanoyl-CoA), EC 1.3.99.3
   FAD + Octanoyl-CoA (n-C8:0CoA) <=> FADH2 + Trans-Oct-2-enoyl-CoA  (cytosol)
   Genes: WP_071504459.1 or WP_071506354.1 or WP_071506355.1

17. 3-hydroxyacyl-CoA dehydrogenase (3-oxooctanoyl-CoA), EC 1.1.1.35
   (S)-3-Hydroxyoctanoyl-CoA + NAD+ => 3-Oxooctanoyl-CoA + H+ + NADH  (cytosol)
   Genes: WP_071502148.1

18. Acetyl-CoA C-acyltransferase (octanoyl-CoA) (r), EC 2.3.1.9
   Acetyl-CoA + Octanoyl-CoA (n-C8:0CoA) <=> 3-Oxodecanoyl-CoA + CoA  (cytosol)
   Genes: WP_071501495.1 or WP_071502179.1 or WP_071505968.1

19. 3-hydroxyacyl-CoA dehydrogenase (3-oxodecanoyl-CoA), EC 1.1.1.35
   3-Oxodecanoyl-CoA + H+ + NADH <=> (S)-3-Hydroxydecanoyl-CoA + NAD+  (cytosol)
   Genes: WP_071501357.1 or WP_071505877.1

20. 3-hydroxyacyl-CoA dehydratase (3-hydroxydecanoyl-CoA), EC 4.2.1.74
   (S)-3-Hydroxydecanoyl-CoA <=> Trans-Dec-2-enoyl-CoA + H2O  (cytosol)
   Genes: WP_071503482.1

21. Acyl-CoA dehydrogenase (decanoyl-CoA), EC 1.3.99.3
   Decanoyl-CoA (n-C10:0CoA) + FAD <=> Trans-Dec-2-enoyl-CoA + FADH2  (cytosol)
   Genes: WP_071504459.1 or WP_071506354.1 or WP_071506355.1

22. 3-hydroxyacyl-CoA dehydrogenase (3-oxodecanoyl-CoA), EC 1.1.1.35
   (S)-3-Hydroxydecanoyl-CoA + NAD+ => 3-Oxodecanoyl-CoA + H+ + NADH  (cytosol)
   Genes: WP_071502148.1

23. Acetyl-CoA C-acyltransferase (dodecanoyl-CoA) (r), EC 2.3.1.9
   Acetyl-CoA + Dodecanoyl-CoA (n-C12:0CoA) <=> 3-Oxotetradecanoyl-CoA + CoA  (cytosol)
   Genes: WP_071501495.1 or WP_071502179.1 or WP_071505968.1

24. 3-hydroxyacyl-CoA dehydrogenase (3-oxotetradecanoyl-CoA), EC 1.1.1.35
   3-Oxotetradecanoyl-CoA + H+ + NADH <=> (S)-3-Hydroxytetradecanoyl-CoA + NAD+  (cytosol)
   Genes: WP_071501357.1 or WP_071505877.1

25. 3-hydroxyacyl-CoA dehydratase (3-hydroxytetradecanoyl-CoA), EC 4.2.1.74
   (S)-3-Hydroxytetradecanoyl-CoA <=> H2O + Trans-Tetradec-2-enoyl-CoA  (cytosol)
   Genes: WP_071503482.1

26. Acyl-CoA dehydrogenase (tetradecanoyl-CoA), EC 1.3.99.3
   FAD + Tetradecanoyl-CoA (n-C14:0CoA) <=> FADH2 + Trans-Tetradec-2-enoyl-CoA  (cytosol)
   Genes: WP_071504459.1 or WP_071506354.1 or WP_071506355.1

27. 3-cis-2-trans-enoyl-CoA isomerase, EC 5.3.3.8
   Tetradecenoyl-CoA (n-C14:1CoA) <=> Trans-Tetradec-2-enoyl-CoA  (cytosol)
   Genes: WP_071503482.1

28. 3-hydroxyacyl-CoA dehydrogenase (3-oxotetradecanoyl-CoA), EC 1.1.1.35
   (S)-3-Hydroxytetradecanoyl-CoA + NAD+ => 3-Oxotetradecanoyl-CoA + H+ + NADH  (cytosol)
   Genes: WP_071502148.1

29. Acetyl-CoA C-acyltransferase (tetradecanoyl-CoA) (r), EC 2.3.1.9
   Acetyl-CoA + Tetradecanoyl-CoA (n-C14:0CoA) <=> 3-Oxohexadecanoyl-CoA + CoA  (cytosol)
   Genes: WP_071501495.1 or WP_071502179.1 or WP_071505968.1

30. 3-hydroxyacyl-CoA dehydrogenase (3-oxohexadecanoyl-CoA), EC 1.1.1.35
   3-Oxohexadecanoyl-CoA + H+ + NADH <=> (S)-3-Hydroxyhexadecanoyl-CoA + NAD+  (cytosol)
   Genes: WP_071501357.1 or WP_071505877.1

31. 3-hydroxyacyl-CoA dehydratase (3-hydroxyhexadecanoyl-CoA), EC 4.2.1.74
   (S)-3-Hydroxyhexadecanoyl-CoA <=> H2O + Trans-Hexadec-2-enoyl-CoA  (cytosol)
   Genes: WP_071503482.1

32. Acyl-CoA dehydrogenase (hexadecanoyl-CoA), EC 1.3.99.3
   FAD + Palmitoyl-CoA (n-C16:0CoA) <=> FADH2 + Trans-Hexadec-2-enoyl-CoA  (cytosol)
   Genes: WP_071504459.1 or WP_071506354.1 or WP_071506355.1

33. 3-cis-2-trans-enoyl-CoA isomerase, EC 5.3.3.8
   Hexadecenoyl-CoA (n-C16:1CoA) <=> Trans-Hexadec-2-enoyl-CoA  (cytosol)
   Genes: WP_071503482.1

34. 3-hydroxyacyl-CoA dehydrogenase (3-oxohexadecanoyl-CoA), EC 1.1.1.35
   (S)-3-Hydroxyhexadecanoyl-CoA + NAD+ => 3-Oxohexadecanoyl-CoA + H+ + NADH  (cytosol)
   Genes: WP_071502148.1

35. Acetyl-CoA carboxylase, EC 6.4.1.2
   Acetyl-CoA + ATP + Bicarbonate => ADP + H+ + Malonyl-CoA + Phosphate  (cytosol)
   Genes: WP_071502348.1 and WP_071506425.1

36. Malonyl-CoA-ACP transacylase, EC 2.3.1.86
   Acyl carrier protein + Malonyl-CoA <=> CoA + Malonyl-[acyl-carrier protein]  (cytosol)
   Genes: WP_071505845.1

37. Beta-ketoacyl-ACP synthase, EC 2.3.1.86
   Acetyl-ACP + H+ + Malonyl-[acyl-carrier protein] => Acyl carrier protein + Acetoacetyl-ACP + CO2  (cytosol)
   Genes: WP_071504101.1 or WP_071505330.1 or WP_071505893.1 or WP_071505926.1 or (WP_071501859.1 and WP_071505330.1)

38. Acetyl-CoA ACP transacylase, EC 2.3.1.86
   Acyl carrier protein + Acetyl-CoA <=> Acetyl-ACP + CoA  (cytosol)
   Genes: WP_071501333.1 or WP_071501859.1 or WP_071505330.1 or WP_071505893.1 or WP_071505926.1 or (WP_071501333.1 and WP_071505329.1)

39. Beta-ketoacyl-ACP synthase (2), EC 2.3.1.180
   Acetyl-CoA + H+ + Malonyl-[acyl-carrier protein] => Acetoacetyl-ACP + CO2 + CoA  (cytosol)
   Genes: WP_071501333.1 or WP_071505330.1 or WP_071505893.1 or WP_071505926.1 or (WP_071501859.1 and WP_071505330.1)

40. 3-hydroxy-myristoyl-ACP synthesis
   Dodecanoyl-ACP (n-C12:0ACP) + 2 H+ + Malonyl-[acyl-carrier protein] + NADPH => (R)-3-Hydroxytetradecanoyl-[acyl-carrier protein] + Acyl carrier protein + CO2 + NADP+  (cytosol)
   Genes: (WP_071503783.1 and WP_071505330.1) or (WP_071501859.1 and WP_071503783.1 and WP_071505330.1) or (WP_071501859.1 and WP_071505330.1 and WP_083422064.1)

41. Malonyl-ACP decarboxylase, EC 4.1.1.87
   H+ + Malonyl-[acyl-carrier protein] => Acetyl-ACP + CO2  (cytosol)
   Genes: WP_071505330.1 or WP_071505893.1 or WP_071505926.1

42. Acyl-CoA dehydrogenase (dodecanoyl-CoA), EC 1.3.99.3
   Dodecanoyl-CoA (n-C12:0CoA) + FAD => Trans-Dodec-2-enoyl-CoA + FADH2  (cytosol)
   Genes: WP_071504459.1 or WP_071506354.1 or WP_071506355.1

43. 3-hydroxyacyl-CoA dehydratase (3-hydroxydodecanoyl-CoA), EC 4.2.1.74
   (S)-3-Hydroxydodecanoyl-CoA <=> Trans-Dodec-2-enoyl-CoA + H2O  (cytosol)
   Genes: WP_071503482.1

44. Acyl-CoA dehydrogenase (octadecanoyl-CoA)
   FAD + Stearoyl-CoA (n-C18:0CoA) <=> FADH2 + Trans-Octadec-2-enoyl-CoA  (cytosol)
   Genes: WP_071504459.1 or WP_071506354.1 or WP_071506355.1

45. 3-cis-2-trans-enoyl-CoA isomerase, EC 5.3.3.8
   Octadecenoyl-CoA (n-C18:1CoA) <=> Trans-Octadec-2-enoyl-CoA  (cytosol)
   Genes: WP_071503482.1

46. 3-hydroxyacyl-CoA dehydratase (3-hydroxyoctadecanoyl-CoA), EC 4.2.1.134
   (S)-3-Hydroxyoctadecanoyl-CoA <=> H2O + Trans-Octadec-2-enoyl-CoA  (cytosol)
   Genes: WP_071503482.1

47. 3-hydroxyacyl-CoA dehydrogenase (3-oxooctadecanoyl-CoA), peroxisomal, EC 1.1.1.35
   3-Oxooctadecanoyl-CoA + H+ + NADH <=> (S)-3-Hydroxyoctadecanoyl-CoA + NAD+  (cytosol)
   Genes: WP_071501357.1

48. Acetyl-CoA C-acyltransferase (decanoyl-CoA) (r), EC 2.3.1.9
   3-Oxododecanoyl-CoA + CoA => Acetyl-CoA + Decanoyl-CoA (n-C10:0CoA)  (cytosol)
   Genes: WP_071501495.1 or WP_071502179.1 or WP_071505968.1

49. CDP-Diacylglycerol pyrophostatase (Ecoli)
   H2O + 0.02 CDPdiacylglycerol (E coli) => CMP + 2 H+ + 0.02 Phosphatidate (E.coli)  (cytosol)

50. CDP-Diacylglycerol synthetase (Ecoli)
   CTP + H+ + 0.02 Phosphatidate (E.coli) <=> Diphosphate + 0.02 CDPdiacylglycerol (E coli)  (cytosol)
   Genes: WP_071506420.1

51. 3-hydroxyacyl-CoA dehydrogenase (3-oxododecanoyl-CoA), EC 1.1.1.35
   3-Oxododecanoyl-CoA + H+ + NADH <=> (S)-3-Hydroxydodecanoyl-CoA + NAD+  (cytosol)
   Genes: WP_071501357.1 or WP_071505877.1

52. 3-hydroxyacyl-CoA dehydrogenase (3-oxododecanoyl-CoA), EC 1.1.1.35
   (S)-3-Hydroxydodecanoyl-CoA + NAD+ => 3-Oxododecanoyl-CoA + H+ + NADH  (cytosol)
   Genes: WP_071502148.1

Genes: WP_071501495.1, WP_071502179.1, WP_071502554.1, WP_071505968.1, WP_071502348.1, WP_071506425.1, WP_071501483.1, WP_071504459.1, WP_071506354.1, WP_071506355.1, WP_071501333.1, WP_071501859.1, WP_071505330.1, WP_071505893.1, WP_071505926.1, WP_071505329.1, WP_071503482.1, WP_071506420.1, WP_071501357.1, WP_071502148.1, WP_071505877.1, WP_071504101.1, WP_071503783.1, WP_083422064.1, WP_071505845.1